Organism: Arabidopsis thaliana
Source: MapMan bin assignment (MapMan store resource 532)

Subgroup 1 (2):
- PK1 (protein-serine kinase 1)
- S6K2 (serine/threonine protein kinase 2)

Regulatory protein (MRF) protein translation (4):
AT1G22730 AT3G48390 AT5G63190 ECIP1

Regulatory protein (TAP46) protein phosphatase complex (1):
- TAP46 (2A phosphatase associated protein of 46 kD)

MapMan bin: Multi-process regulation > TOR (Target Of Rapamycin) signalling > TOR kinase substrates
Identifier: 27.10.2
Parent bin: Multi-process regulation > TOR (Target Of Rapamycin) signalling
Child terms with annotated genes: Multi-process regulation > TOR (Target Of Rapamycin) signalling > TOR kinase substrates > TOR-dependent kinase (S6K) (2); Multi-process regulation > TOR (Target Of Rapamycin) signalling > TOR kinase substrates > TOR-dependent regulatory protein (MRF) of protein translation (4); Multi-process regulation > TOR (Target Of Rapamycin) signalling > TOR kinase substrates > TOR-dependent regulatory protein (TAP46) of protein phosphatase complex (1)
